Glycolysis in Oenococcus kitaharae DSM 17330

Class: Carbohydrate degradation. Proteins placed by automatic annotation (unreviewed entries).

Sub-pathway: D-glyceraldehyde 3-phosphate and glycerone phosphate from D-glucose
Step 2 of 4: glucose-6-phosphate isomerase (EC 5.3.1.9). Genes: pgi (OKIT_1070, G9WI51)
  alpha-D-glucose 6-phosphate = beta-D-fructose 6-phosphate [RHEA:11816]

Sub-pathway: D-glyceraldehyde 3-phosphate from glycerone phosphate
Step 1 of 1: triose-phosphate isomerase (EC 5.3.1.1). Genes: OKIT_0219 (G9WHK5)
  D-glyceraldehyde 3-phosphate = dihydroxyacetone phosphate [RHEA:18585]

Sub-pathway: pyruvate from D-glyceraldehyde 3-phosphate
Step 2 of 5: phosphoglycerate kinase (EC 2.7.2.3). Genes: pgk (OKIT_1072, G9WI53)
  (2R)-3-phosphoglycerate + ATP = (2R)-3-phospho-glyceroyl phosphate + ADP [RHEA:14801]
Step 3 of 5: phosphoglycerate mutase (2,3-diphosphoglycerate-dependent) (EC 5.4.2.11); phosphoglycerate mutase (2,3-diphosphoglycerate-independent) (EC 5.4.2.12). Genes: gpmA (OKIT_0766, G9WHZ0), gpmA (OKIT_0372, G9WJ45)
  (2R)-2-phosphoglycerate = (2R)-3-phosphoglycerate [RHEA:15901]
Step 4 of 5: phosphopyruvate hydratase (EC 4.2.1.11). Genes: eno (OKIT_0217, G9WHK3)
  (2R)-2-phosphoglycerate = phosphoenolpyruvate + H2O [RHEA:10164]
Step 5 of 5: pyruvate kinase (EC 2.7.1.40). Genes: OKIT_1446 (G9WH40)
  pyruvate + ATP = phosphoenolpyruvate + ADP + H(+) [RHEA:18157]
